Organism: Leersia perrieri

Inferred computationally, by protein orthology, from the curated rice pathway; names of forms and residue numbers follow that pathway's proteins.

Steps, following the curated links (steps without a link are placed after those that make their inputs):

1. Tryptophan aminotransferase
Equation: 2OG + L-Trp -> L-Glu + indole-3-pyruvate
Compartment: cytosol
Enzyme or catalyst: Tryptophan aminotransferase, L-tryptophan:2-oxoglutarate transaminase activity (EC 2.6.1.27)
Where:
  2OG = 2-oxoglutarate(2-)
  L-Trp = L-tryptophan zwitterion
  L-Glu = L-glutamate(1-)
  indole-3-pyruvate = 3-(indol-3-yl)pyruvic acid
  Tryptophan aminotransferase = any of LPERR05G04200, LPERR01G04160
Next: step 2

2. Indole-3-pyruvate decarboxylase
Equation: indole-3-pyruvate -> CO2 + indole acetaldehyde
Compartment: cytosol
Enzyme or catalyst: Indole-3-pyruvic acid decarboxylase, indolepyruvate decarboxylase activity (EC 4.1.1.74)
Where:
  indole acetaldehyde = indol-3-ylacetaldehyde
  Indole-3-pyruvic acid decarboxylase = any of LPERR07G24060, LPERR01G03600, LPERR03G12050, LPERR05G15720
Next: step 9

3. indole-3-pyruvate+O2+NADPH+H+->indole-3-acetate+CO2+NADP++H2O
Equation: indole-3-pyruvate + O2 + NADPH + H+ -> IAA + CO2 + NADP+ + H2O
Compartment: cytosol
Where:
  IAA = indole-3-acetic acid

4. L-tryptophan+NADPH+O2->indole-3-acetaldoxime+CO2+NADP++H2O
Equation: L-Trp + NADPH + H+ + O2 -> indole-3-acetaldoxime + CO2 + NADP+ + H2O
Compartment: cytosol
Enzyme or catalyst: Tryptophan monooxygenase, tryptophan N-monooxygenase activity (EC 1.14.14.156)
Where:
  indole-3-acetaldoxime = indol-3-ylacetaldehyde oxime
  Tryptophan monooxygenase = any of LPERR04G01710, Homologues of Tryptophan monooxygenase (LOC_OS03G37290.1)
  Homologues of Tryptophan monooxygenase (LOC_OS03G37290.1) = any of LPERR03G19990, LPERR03G19910
Next: step 5, step 9

5. indole-3-acetaldoxime->indole-3-acetonitrile+H2O
Equation: indole-3-acetaldoxime -> indole-3-acetonitrile + H2O
Compartment: cytosol
Enzyme or catalyst: LPERR01G07600, indoleacetaldoxime dehydratase activity (EC 4.8.1.3)
Next: step 6

6. indole-3-acetonitrile+H2O->ammonia+indole-3-acetate
Equation: indole-3-acetonitrile + H2O -> NH3 + IAA
Compartment: cytosol
Enzyme or catalyst: LPERR02G20580, nitrilase activity (EC 3.5.5.1)

7. Aromatic-L-amino-acid decarboxylase
Equation: L-Trp -> CO2 + tryptamine
Compartment: cytosol
Enzyme or catalyst: Tryptophan decarboxylase, aromatic-L-amino-acid decarboxylase activity (EC 4.1.1.28)
Where:
  Tryptophan decarboxylase = any of LPERR08G02590, Homologues of Tryptophan decarboxylase (LOC_OS05G43510.1), LPERR01G27920, LPERR10G06500, LPERR07G10490
  Homologues of Tryptophan decarboxylase (LOC_OS05G43510.1) = any of LPERR05G18270, LPERR05G18300, LPERR11G11920
Next: step 8, step 10
Leads on, in another pathway, to: Strictosidine synthase; tryptamine+NAD(P)H+H++O2->serotonin+NAD(P)++H2

8. tryptamine+H2O+O2->ammonia+indole acetaldehyde+H2O2
Equation: tryptamine + H2O + O2 -> NH3 + indole acetaldehyde + H2O2
Compartment: cytosol
Enzyme or catalyst: Amine oxidase, primary methylamine oxidase activity (EC 1.4.3.21)
Where:
  Amine oxidase = any of LPERR06G13140, LPERR06G16630, LPERR07G16800
Next: step 9

9. Indole-3-acetaldehyde oxidase
Equation: indole acetaldehyde + O2 + H2O -> IAA + H2O2
Compartment: cytosol
Enzyme or catalyst: Indole-3-acetaldehyde oxidase, indole-3-acetaldehyde oxidase activity (EC 1.2.3.7)
Where:
  Indole-3-acetaldehyde oxidase = any of LPERR07G08890, LPERR10G01410, Homologues of Indole-3-acetaldehyde oxidase (LOC_OS03G57680.1)
  Homologues of Indole-3-acetaldehyde oxidase (LOC_OS03G57680.1) = any of LPERR03G31210, LPERR03G31190

10. tryptamine+O2+NADPH->N-hydroxyl-tryptamine+H2O+NADP+
Equation: tryptamine + O2 + NADPH + H+ -> N-hydroxyl-tryptamine + H2O + NADP+
Compartment: cytosol
Enzyme or catalyst: YUCCA like, oxidoreductase activity, acting on paired donors, with incorporation or reduction of molecular oxygen, NAD(P)H as one donor, and incorporation of one atom of oxygen (EC 1.14.13)
Where:
  YUCCA like = any of LPERR01G20920, LPERR01G25660, LPERR05G19380

Genes (28): LPERR01G03600, LPERR01G04160, LPERR01G07600, LPERR01G20920, LPERR01G25660, LPERR01G27920, LPERR02G20580, LPERR03G12050, LPERR03G19910, LPERR03G19990, LPERR03G31190, LPERR03G31210, LPERR04G01710, LPERR05G04200, LPERR05G15720, LPERR05G18270, LPERR05G18300, LPERR05G19380, LPERR06G13140, LPERR06G16630, LPERR07G08890, LPERR07G10490, LPERR07G16800, LPERR07G24060, LPERR08G02590, LPERR10G01410, LPERR10G06500, LPERR11G11920

These steps make up the pathway: IAA biosynthesis I
Plant Reactome R-LPE-1119486; GO: obsolete indoleacetic acid biosynthetic process via tryptophan (GO:0009848)

Part of: Hormone signaling, transport, and metabolism